A KEGG organism pathway
Organism: Staphylococcus succinus (Prokaryotes > Bacteria > Bacilli > Staphylococcus)
The steps and any description are KEGG's general ones. This genome's genes are matched to them by orthology.
Only part of this genome's gene assignments is listed here.

Reactions:
4,4'-Diaponeurosporenic acid <=> Glucosyl-4,4'-diaponeurosporenoate (R07655, EC 2.4.1.-). Catalysed by 4,4'-diaponeurosporenoate glycosyltransferase: ACSSAF_13670.

The pathway described above: Carotenoid biosynthesis - Staphylococcus succinus
KEGG pathway ssuc00906
Class: Metabolism > Metabolism of terpenoids and polyketides

Modules complete in this genome:
Staphyloxanthin biosynthesis, bacteria, farnesyl-PP => staphyloxanthin (M01038)
